MapMan bin: RNA processing > organelle machinery > RNA modification > C-to-U RNA editing > PPR-type RNA editing factor activities > RNA editing factor (SLO1)
Species: Elaeis guineensis
Database: MapMan bin assignment (PLAZA 5.0)
Identifier: 16.11.3.3.4.1
Parent bin: RNA processing > organelle machinery > RNA modification > C-to-U RNA editing > PPR-type RNA editing factor activities

Genes assigned to this bin (1):
- p5.00_sc00137_p0006
